Path2Models BMID000000142656: Streptomycin biosynthesis
Organism: Advenella kashmirensis (strain DSM 17095 / LMG 22695 / WT001)
5 reactions and 7 genes.
The model assigns no subsystems; reactions are grouped by the KEGG pathway of their KEGG reaction, so a group may be only a fragment of its pathway. Arrows are two-way because the pipeline did not curate directions.

1. 1D-myo-Inositol 3-phosphate phosphohydrolase (MNXR3546_i), EC 3.1.3.25
   H2O + 1D-myo-inositol 3-phosphate(2-) ⇌ myo-inositol + phosphate  (intracellular)
   Genes: TKWG_17130 or TKWG_18590
   KEGG R01187

2. dTDP-6-deoxy-L-talose:NADP+ 4-oxidoreductase (MNXR19172_i), EC 1.1.1.133, 1.1.1.134
   H(+) + dTDP-4-dehydro-6-deoxy-L-mannose(2-) + NADPH ⇌ NADP(+) + dTDP-6-deoxy-beta-L-mannose  (intracellular)
   Genes: TKWG_10520
   KEGG R02776, R02777

3. dTDP-4-dehydro-6-deoxy-D-glucose 3,5-epimerase (MNXR20325_i), EC 5.1.3.13
   dTDP-4-dehydro-6-deoxy-L-mannose(2-) ⇌ dTDP-4-dehydro-6-deoxy-alpha-D-glucose  (intracellular)
   Genes: TKWG_24005
   KEGG R06514

4. dTDPglucose 4,6-hydro-lyase (MNXR5009_i), EC 4.2.1.46
   H2O + dTDP-4-dehydro-6-deoxy-alpha-D-glucose ⇌ dTDP-alpha-D-glucose  (intracellular)
   Genes: TKWG_07795 or TKWG_24015
   KEGG R06513

5. alpha-D-Glucose 1-phosphate 1,6-phosphomutase (MNXR53829_i), EC 5.4.2.2, 5.4.2.5
   beta-D-glucose 6-phosphate(2-) ⇌ alpha-D-glucose 1-phosphate(2-)  (intracellular)
   Genes: TKWG_20385
   KEGG R08639